Pathway: Pentose and glucuronate interconversions - Actinomadura graeca
KEGG pathway agra00040
Organism: Actinomadura graeca (Prokaryotes > Bacteria > Actinomycetota > Actinomadura)
Derived from the reference map by orthology, which does not show that the pathway is active here.
Only part of this genome's gene assignments is listed here.
Class: Metabolism > Carbohydrate metabolism

## Reactions
  D-Glucose 1-phosphate => UDP-glucose. UTP + D-Glucose 1-phosphate <=> Diphosphate + UDP-glucose (R00289, EC 2.7.7.9). Catalysed by UTP--glucose-1-phosphate uridylyltransferase: galU (AGRA3207_005526).
  2,5-Dioxopentanoate => 2-Oxoglutarate. 2,5-Dioxopentanoate + NAD+ + H2O <=> 2-Oxoglutarate + NADH + H+ (R11768, EC 1.2.1.-). Catalysed by alpha-ketoglutaric semialdehyde dehydrogenase: AGRA3207_000051.
  D-Ribulose 5-phosphate <=> D-Xylulose 5-phosphate (R01529, EC 5.1.3.1). Catalysed by ribulose-phosphate 3-epimerase: rpe (AGRA3207_006820).
  D-Ribulose 1-phosphate <=> Glycerone phosphate + Glycolaldehyde (R12696, EC 4.1.2.17). Catalysed by L-fuculose-phosphate aldolase: AGRA3207_001135.
